Organism: Magnolia biondii
Source: MapMan bin assignment (PLAZA 5.0)

Component TUG1 (2):
MBI07_g09923_MAGBIO MBI06_g32762_MAGBIO

Component GCP2 (2):
MBI18_g11247_MAGBIO MBI18_g24480_MAGBIO

Component GCP3 (1):
MBI19_g17421_MAGBIO

Component GCP4 (1):
MBI14_g32928_MAGBIO

Component GCP6 (1):
MBI11_g07705_MAGBIO

Regulatory component GCP-WD/NEDD1 (5):
MBI04_g44160_MAGBIO, MBI14_g06400_MAGBIO, MBI15_g47610_MAGBIO, MBI16_g06311_MAGBIO, MBI18_g33591_MAGBIO

MapMan bin: Cytoskeleton organisation > microtubular network > microtubule Tubulin heterodimer formation > gamma-Tubulin Ring Complex (gamma-TuRC)
Identifier: 20.1.2.1
Parent bin: Cytoskeleton organisation > microtubular network > microtubule Tubulin heterodimer formation
Child terms with annotated genes: Cytoskeleton organisation > microtubular network > microtubule Tubulin heterodimer formation > gamma-Tubulin Ring Complex (gamma-TuRC) > gamma tubulin component TUG1 (2); Cytoskeleton organisation > microtubular network > microtubule Tubulin heterodimer formation > gamma-Tubulin Ring Complex (gamma-TuRC) > component GCP2 (2); Cytoskeleton organisation > microtubular network > microtubule Tubulin heterodimer formation > gamma-Tubulin Ring Complex (gamma-TuRC) > component GCP3 (1); Cytoskeleton organisation > microtubular network > microtubule Tubulin heterodimer formation > gamma-Tubulin Ring Complex (gamma-TuRC) > component GCP4 (1); Cytoskeleton organisation > microtubular network > microtubule Tubulin heterodimer formation > gamma-Tubulin Ring Complex (gamma-TuRC) > component GCP6 (1); Cytoskeleton organisation > microtubular network > microtubule Tubulin heterodimer formation > gamma-Tubulin Ring Complex (gamma-TuRC) > regulatory component GCP-WD/NEDD1 (5)
